# Coenzyme metabolism > tetrahydrofolate metabolism > p-aminobenzoate biosynthesis > aminodeoxychorismate synthase

Organism: Erigeron canadensis
Source: MapMan bin assignment (PLAZA 5.0)

Genes assigned to this bin (1):
- ECA232G0614

Identifier: 7.5.1.1
Parent bin: Coenzyme metabolism > tetrahydrofolate metabolism > p-aminobenzoate biosynthesis
